One carbon pool by folate - Rhizobium rhododendri
KEGG pathway rrho00670
Organism: Rhizobium rhododendri (Prokaryotes > Bacteria > Alphaproteobacteria > Rhizobium)
Projected from a reference pathway through KEGG orthologs, so not all of it need apply to this organism.
Only part of this genome's gene assignments is listed here.
Class: Metabolism > Metabolism of cofactors and vitamins

C1-unit interconversion, prokaryotes (module M00140, complete in this genome)
Step 1: Tetrahydrofolate <=> 5,10-Methylenetetrahydrofolate. 5,10-Methylenetetrahydrofolate + Glycine + H2O <=> Tetrahydrofolate + L-Serine (R00945, EC 2.1.2.1). Catalysed by glycine hydroxymethyltransferase: PR018_04415.
Step 2: 5,10-Methylenetetrahydrofolate <=> 5,10-Methenyltetrahydrofolate. 5,10-Methylenetetrahydrofolate + NADP+ <=> 5,10-Methenyltetrahydrofolate + NADPH (R01220, EC 1.5.1.5). Catalysed by methylenetetrahydrofolate dehydrogenase (NADP+) / methenyltetrahydrofolate cyclohydrolase: folD (PR018_01230).
Step 3: 5,10-Methenyltetrahydrofolate <=> 10-Formyltetrahydrofolate. 5,10-Methenyltetrahydrofolate + H2O <=> 10-Formyltetrahydrofolate + H+ (R01655, EC 3.5.4.9). Catalysed by methylenetetrahydrofolate dehydrogenase (NADP+) / methenyltetrahydrofolate cyclohydrolase: folD.
Step 4: 10-Formyltetrahydrofolate <=> Tetrahydrofolate. Tetrahydrofolate + Formate + ATP <=> ADP + Orthophosphate + 10-Formyltetrahydrofolate (R00943, EC 6.3.4.3). Catalysed by formate--tetrahydrofolate ligase: PR018_10140.

Betaine biosynthesis, choline => betaine (module M00555, complete in this genome)
Step 1: Choline => Betaine aldehyde. Choline + Acceptor <=> Betaine aldehyde + Reduced acceptor (R01025, EC 1.1.99.1). Catalysed by choline dehydrogenase: betA (PR018_02770).
Step 2: Betaine aldehyde => Betaine. Betaine aldehyde + NAD+ + H2O <=> Betaine + NADH + 2 H+ (R02565, EC 1.2.1.8). Catalysed by betaine-aldehyde dehydrogenase: betB (PR018_02785). Alternatively: Betaine aldehyde + NADP+ + H2O <=> Betaine + NADPH + 2 H+ (R02566, EC 1.2.1.8). Catalysed by betaine-aldehyde dehydrogenase: betB.

Methionine degradation (module M00035, partly present)
Step 1: L-Methionine => S-Adenosyl-L-methionine. Orthophosphate + Diphosphate + S-Adenosyl-L-methionine <=> ATP + L-Methionine + H2O (R00177, EC 2.5.1.6). Catalysed by S-adenosylmethionine synthetase: metK (PR018_00240).
Step 2: S-Adenosyl-L-methionine => S-Adenosyl-L-homocysteine. Reaction R04858.
Step 3: S-Adenosyl-L-homocysteine => L-Homocysteine. S-Adenosyl-L-homocysteine + H2O <=> Adenosine + L-Homocysteine (R00192, EC 3.13.2.1). Catalysed by adenosylhomocysteinase: ahcY (PR018_15770).
Step 4: L-Serine + L-Homocysteine => L-Cystathionine. Reaction R01290.

Further reactions
* N,N-Dimethylglycine => Sarcosine. N,N-Dimethylglycine + Tetrahydrofolate + Electron-transferring flavoprotein <=> Sarcosine + 5,10-Methylenetetrahydrofolate + Reduced electron-transferring flavoprotein (R01565, EC 1.5.8.4). Catalysed by dimethylglycine dehydrogenase: PR018_10905, PR018_18620.
* 5-Methyltetrahydrofolate <=> Tetrahydrofolate. 5-Methyltetrahydrofolate + L-Homocysteine <=> Tetrahydrofolate + L-Methionine (R00946, EC 2.1.1.13). Catalysed by 5-methyltetrahydrofolate--homocysteine methyltransferase: metH (PR018_09385).
* Tetrahydrofolate <=> 5,10-Methylenetetrahydrofolate. [Protein]-S8-aminomethyldihydrolipoyllysine + Tetrahydrofolate <=> Dihydrolipoylprotein + 5,10-Methylenetetrahydrofolate + Ammonia (R04125, EC 2.1.2.10). Catalysed by glycine cleavage system T protein (aminomethyltransferase): gcvT (PR018_07140), PR018_16705, PR018_16840.
* 5,10-Methylenetetrahydrofolate <=> Dihydrofolate. dUMP + 5,10-Methylenetetrahydrofolate <=> Dihydrofolate + dTMP (R02101, EC 2.1.1.45). Catalysed by thymidylate synthase: PR018_08820.
* Dihydrofolate <=> Tetrahydrofolate. Tetrahydrofolate + NAD+ <=> Dihydrofolate + NADH + H+ (R00936, EC 1.5.1.3). Catalysed by dihydrofolate reductase: PR018_08800.
* Dihydrofolate <=> Tetrahydrofolate. Tetrahydrofolate + NADP+ <=> Dihydrofolate + NADPH + H+ (R00939, EC 1.5.1.3). Catalysed by dihydrofolate reductase: PR018_08800.
* 5,10-Methylenetetrahydrofolate => 5-Methyltetrahydrofolate. 5-Methyltetrahydrofolate + NAD+ <=> 5,10-Methylenetetrahydrofolate + NADH + H+ (R07168, EC 1.5.1.54). Catalysed by methylenetetrahydrofolate reductase (NADH): metF (PR018_09190).
* 5,10-Methenyltetrahydrofolate => Folinic acid. Folinic acid <=> 5,10-Methenyltetrahydrofolate + H2O (R02300, EC 2.1.2.10). Catalysed by glycine cleavage system T protein (aminomethyltransferase): gcvT, PR018_16705, PR018_16840.
* Folinic acid => 5,10-Methenyltetrahydrofolate. ATP + Folinic acid + H+ <=> ADP + Orthophosphate + 5,10-Methenyltetrahydrofolate (R02301, EC 6.3.3.2). Catalysed by 5-formyltetrahydrofolate cyclo-ligase: PR018_11580.
* 5,10-Methenyltetrahydrofolate => Tetrahydrofolate. 5'-Phosphoribosylglycinamide + 5,10-Methenyltetrahydrofolate + H2O <=> 5'-Phosphoribosyl-N-formylglycinamide + Tetrahydrofolate (R04326, EC 2.1.2.2). Catalysed by phosphoribosylglycinamide formyltransferase 1: purN (PR018_04250).
* 10-Formyltetrahydrofolate => Tetrahydrofolate. 10-Formyltetrahydrofolate + H2O <=> Formate + Tetrahydrofolate (R00944, EC 3.5.1.10). Catalysed by formyltetrahydrofolate deformylase: purU (PR018_16875).
* 10-Formyltetrahydrofolate <=> Tetrahydrofolate. 10-Formyltetrahydrofolate + 5'-Phosphoribosylglycinamide <=> Tetrahydrofolate + 5'-Phosphoribosyl-N-formylglycinamide (R04325, EC 2.1.2.2). Catalysed by phosphoribosylglycinamide formyltransferase 1: purN.
* 10-Formyltetrahydrofolate <=> Tetrahydrofolate. 10-Formyltetrahydrofolate + 1-(5'-Phosphoribosyl)-5-amino-4-imidazolecarboxamide <=> Tetrahydrofolate + 1-(5'-Phosphoribosyl)-5-formamido-4-imidazolecarboxamide (R04560, EC 2.1.2.3). Catalysed by phosphoribosylaminoimidazolecarboxamide formyltransferase / IMP cyclohydrolase: purH (PR018_15505).
* Folate => Tetrahydrofolate. Tetrahydrofolate + 2 NAD+ <=> Folate + 2 NADH + 2 H+ (R00937, EC 1.5.1.3). Catalysed by dihydrofolate reductase: PR018_08800.
* Folate => Tetrahydrofolate. Tetrahydrofolate + 2 NADP+ <=> Folate + 2 NADPH + 2 H+ (R00940, EC 1.5.1.3). Catalysed by dihydrofolate reductase: PR018_08800.
* Folate <=> Dihydrofolate. Dihydrofolate + NAD+ <=> Folate + NADH + H+ (R02235, EC 1.5.1.3). Catalysed by dihydrofolate reductase: PR018_08800.
* Folate <=> Dihydrofolate. Dihydrofolate + NADP+ <=> Folate + NADPH + H+ (R02236, EC 1.5.1.3). Catalysed by dihydrofolate reductase: PR018_08800.

Other genes on the map
* gcvP (PR018_07150): aminomethyl-transferring glycine dehydrogenase [K00281; EC 1.4.4.2]
* lpdA (PR018_06160): dihydrolipoyl dehydrogenase [K00382; EC 1.8.1.4]
* lpdA (PR018_14325): dihydrolipoyl dehydrogenase [K00382; EC 1.8.1.4]
* gcvH (PR018_07145): glycine cleavage system protein GcvH [K02437]

Modules complete in this genome
* C1-unit interconversion, prokaryotes (M00140)
* Betaine biosynthesis, choline => betaine (M00555)
* Glycine cleavage system (M00621)
